L-leucine biosynthesis in [Bacillus] enclensis

Class: Amino-acid biosynthesis. Proteins placed by automatic annotation (unreviewed entries).

Sub-pathway: L-leucine from 3-methyl-2-oxobutanoate
Step 1 of 4: 2-isopropylmalate synthase (EC 2.3.3.13). Genes: leuA (GA0061094_2998, A0A0V8HG07)
  3-methyl-2-oxobutanoate + acetyl-CoA + H2O = (2S)-2-isopropylmalate + CoA + H(+) [RHEA:21524]
Step 2 of 4: 3-isopropylmalate dehydratase (EC 4.2.1.33). Genes: leuD (GA0061094_2995, A0A0V8HG54), leuC (GA0061094_2996, A0A0V8HGF3), leuC (GA0061094_0370, A0A0V8HPQ0), leuD (GA0061094_0369, A0A0V8HPV4)
  (2R,3S)-3-isopropylmalate = (2S)-2-isopropylmalate [RHEA:32287]
Step 3 of 4: 3-isopropylmalate dehydrogenase (EC 1.1.1.85). Genes: leuB (GA0061094_2997, A0A0V8HGU4)
  (2R,3S)-3-isopropylmalate + NAD(+) = 4-methyl-2-oxopentanoate + CO2 + NADH [RHEA:32271]
Step 4 of 4: branched-chain-amino-acid transaminase (EC 2.6.1.42). Genes: ilvE (GA0061094_3003, A0A0V8HG66)
  L-isoleucine + 2-oxoglutarate = (S)-3-methyl-2-oxopentanoate + L-glutamate [RHEA:24801]
  L-leucine + 2-oxoglutarate = 4-methyl-2-oxopentanoate + L-glutamate [RHEA:18321]
  L-valine + 2-oxoglutarate = 3-methyl-2-oxobutanoate + L-glutamate [RHEA:24813]
